Pathway: N-Glycan biosynthesis - Hydractinia symbiolongicarpus
KEGG pathway hsy00510
Organism: Hydractinia symbiolongicarpus (Eukaryotes > Animals > other Eumetazoa > Cnidarians)
Genes are placed on KEGG's reference pathway by orthology. The organism may not use every step.
Class: Metabolism > Glycan biosynthesis and metabolism

N-glycans or asparagine-linked glycans are major constituents of glycoproteins in eukaryotes. N-glycans are covalently attached to asparagine with the consensus sequence of Asn-X-Ser/Thr by an N-glycosidic bond, GlcNAc b1- Asn. Biosynthesis of N-glycans begins on the cytoplasmic face of the ER membrane with the transferase reaction of UDP-GlcNAc and the lipid-like precursor P-Dol (dolichol phosphate) to generate GlcNAc a1- PP-Dol. After sequential addition of monosaccharides by ALG glycosyltransferases, the N-glycan precursor is attached by the OST (oligosaccharyltransferase) complex to the polypeptide chain that is being synthesized and translocated through the ER membrane. The protein-bound N-glycan precursor is subsequently trimmed, extended, and modified in the ER and Golgi by a complex series of reactions catalyzed by membrane-bound glycosidases and glycosyltransferases. N-glycans thus synthesized are classified into three types: high-mannose type, complex type, and hybrid type. Defects in N-glycan biosynthesis lead to a variety of human diseases known as congenital disorders of glycosylation.

N-glycan precursor trimming (module M00073, complete in this genome)
1. (Glc)3 (GlcNAc)2 (Man)9 (Asn)1 => (Glc)2 (GlcNAc)2 (Man)9 (Asn)1. H2O + G00009 <=> beta-D-Glucose + G00171 (R05979, EC 3.2.1.106). Catalysed by mannosyl-oligosaccharide glucosidase: 130645606.
2. (Glc)2 (GlcNAc)2 (Man)9 (Asn)1 => (Glc)1 (GlcNAc)2 (Man)9 (Asn)1. H2O + G00171 <=> D-Glucose + G00010 (R05980, EC 3.2.1.207). Catalysed by mannosyl-oligosaccharide alpha-1,3-glucosidase: 130657376.
3. (Glc)1 (GlcNAc)2 (Man)9 (Asn)1 => (GlcNAc)2 (Man)9 (Asn)1. H2O + G00010 <=> D-Glucose + G00011 (R05981, EC 3.2.1.207). Catalysed by mannosyl-oligosaccharide alpha-1,3-glucosidase: 130657376.
4. (GlcNAc)2 (Man)9 (Asn)1 => (GlcNAc)2 (Man)8 (Asn)1. H2O + G00011 <=> D-Mannose + G10694 (R06722, EC 3.2.1.209). Catalysed by endoplasmic reticulum Man9GlcNAc2 1,2-alpha-mannosidase: 130613264, 130662458.
5. (GlcNAc)2 (Man)8 (Asn)1 => (GlcNAc)2 (Man)5 (Asn)1. G10694 + 3 H2O <=> G00012 + 3 D-Mannose (R12479, EC 3.2.1.113). Catalysed by mannosyl-oligosaccharide alpha-1,2-mannosidase: 130644517.

N-glycan precursor biosynthesis (module M00055, partly present)
1. Dolichyl phosphate => N-Acetyl-D-glucosaminyldiphosphodolichol. UDP-N-acetyl-alpha-D-glucosamine + Dolichyl phosphate <=> UMP + N-Acetyl-D-glucosaminyldiphosphodolichol (R05969, EC 2.7.8.15). Catalysed by UDP-N-acetylglucosamine--dolichyl-phosphate N-acetylglucosaminephosphotransferase: 130635954.
2. N-Acetyl-D-glucosaminyldiphosphodolichol => N,N'-Chitobiosyldiphosphodolichol. UDP-N-acetyl-D-glucosamine + N-Acetyl-D-glucosaminyldiphosphodolichol <=> UDP + N,N'-Chitobiosyldiphosphodolichol (R05970, EC 2.4.1.141). Catalysed by beta-1,4-N-acetylglucosaminyltransferase: 130630251.
3. N,N'-Chitobiosyldiphosphodolichol => (GlcNAc)2 (Man)1 (PP-Dol)1. GDP-D-mannose + N,N'-Chitobiosyldiphosphodolichol <=> GDP + G00003 (R05972, EC 2.4.1.142). Catalysed by beta-1,4-mannosyltransferase: 130626038.
4. (GlcNAc)2 (Man)1 (PP-Dol)1 => (GlcNAc)2 (Man)2 (PP-Dol)1. GDP-D-mannose + G00003 <=> GDP + G00004 (R05973, EC 2.4.1.132). Catalysed by alpha-1,3/alpha-1,6-mannosyltransferase: 130629583.
5. (GlcNAc)2 (Man)2 (PP-Dol)1 => (GlcNAc)2 (Man)3 (PP-Dol)1. GDP-D-mannose + G00004 <=> GDP + G00005 (R06238, EC 2.4.1.257). Catalysed by alpha-1,3/alpha-1,6-mannosyltransferase: 130629583.
6. (GlcNAc)2 (Man)3 (PP-Dol)1 => (GlcNAc)2 (Man)4 (PP-Dol)1. G00005 + GDP-D-mannose <=> G10526 + GDP (R06127, EC 2.4.1.131). Catalysed by alpha-1,2-mannosyltransferase: 130614850.
7. (GlcNAc)2 (Man)4 (PP-Dol)1 => (GlcNAc)2 (Man)5 (PP-Dol)1. G10526 + GDP-D-mannose <=> G00006 + GDP (R06128, EC 2.4.1.131). Catalysed by alpha-1,2-mannosyltransferase: 130614850.
8. (GlcNAc)2 (Man)5 (PP-Dol)1 => (GlcNAc)2 (Man)6 (PP-Dol)1. Dolichyl phosphate D-mannose + G00006 <=> Dolichyl phosphate + G10595 (R06258, EC 2.4.1.258). Catalysed by alpha-1,3-mannosyltransferase: 130614564.
9. (GlcNAc)2 (Man)6 (PP-Dol)1 => (GlcNAc)2 (Man)7 (PP-Dol)1. Dolichyl phosphate D-mannose + G10595 <=> Dolichyl phosphate + G10596 (R06259, EC 2.4.1.259). Catalysed by alpha-1,2-mannosyltransferase: 130635854.
10. (GlcNAc)2 (Man)7 (PP-Dol)1 => (GlcNAc)2 (Man)8 (PP-Dol)1. Dolichyl phosphate D-mannose + G10596 <=> Dolichyl phosphate + G10597 (R06260, EC 2.4.1.260). Catalysed by alpha-1,6-mannosyltransferase: 130613347.
11. (GlcNAc)2 (Man)8 (PP-Dol)1 => (GlcNAc)2 (Man)9 (PP-Dol)1. Dolichyl phosphate D-mannose + G10597 <=> Dolichyl phosphate + G00007 (R06261, EC 2.4.1.261). Catalysed by alpha-1,2-mannosyltransferase: 130635854.
12. From the substrate of step 1: Dolichyl phosphate => Dolichyl beta-D-glucosyl phosphate. UDP-glucose + Dolichyl phosphate <=> UDP + Dolichyl beta-D-glucosyl phosphate (R01005, EC 2.4.1.117). Catalysed by dolichyl-phosphate beta-glucosyltransferase: 130654478.
13. Dolichyl beta-D-glucosyl phosphate + (GlcNAc)2 (Man)9 (PP-Dol)1 => (Glc)1 (GlcNAc)2 (Man)9 (PP-Dol)1. Dolichyl D-glucosyl phosphate + G00007 <=> Dolichyl phosphate + G10598 (R06262, EC 2.4.1.267). Catalysed by alpha-1,3-glucosyltransferase: 130630590, 130630593.
14. (Glc)1 (GlcNAc)2 (Man)9 (PP-Dol)1 => (Glc)2 (GlcNAc)2 (Man)9 (PP-Dol)1. Dolichyl D-glucosyl phosphate + G10598 <=> Dolichyl phosphate + G10599 (R06263, EC 2.4.1.265). Catalysed by alpha-1,3-glucosyltransferase: 130654940.
15. (Glc)2 (GlcNAc)2 (Man)9 (PP-Dol)1 => (Glc)3 (GlcNAc)2 (Man)9 (PP-Dol)1. Dolichyl D-glucosyl phosphate + G10599 <=> Dolichyl phosphate + G00008 (R06264, EC 2.4.1.256). Catalysed by alpha-1,2-glucosyltransferase: 130636667.

N-glycan biosynthesis, complex type (module M00075, partly present)
1. (GlcNAc)3 (Man)5 (Asn)1 => (GlcNAc)3 (Man)3 (Asn)1. G00013 + 2 H2O <=> G00014 + 2 alpha-D-Mannose (R05984, EC 3.2.1.114). Catalysed by alpha-mannosidase II: 130644326.
2. (GlcNAc)3 (Man)3 (Asn)1 => (GlcNAc)4 (Man)3 (Asn)1. UDP-N-acetyl-D-glucosamine + G00014 <=> UDP + G00015 (R05985, EC 2.4.1.143). Catalysed by alpha-1,6-mannosyl-glycoprotein beta-1,2-N-acetylglucosaminyltransferase: 130645414.
3. (GlcNAc)4 (Man)3 (Asn)1 => (GlcNAc)5 (Man)3 (Asn)1. Reaction R05986. No gene is listed for this step.
4. From the product of step 2: (GlcNAc)4 (Man)3 (Asn)1 => (GlcNAc)5 (Man)3 (Asn)1. UDP-N-acetyl-D-glucosamine + G00015 <=> UDP + G00020 (R05987, EC 2.4.1.145). Catalysed by alpha-1,3-mannosylglycoprotein beta-1,4-N-acetylglucosaminyltransferase A/B: 130614405, 130621607, 130641750.
5. (GlcNAc)5 (Man)3 (Asn)1 => (GlcNAc)6 (Man)3 (Asn)1. UDP-N-acetyl-D-glucosamine + G00020 <=> UDP + G00021 (R05991, EC 2.4.1.155). Catalysed by alpha-1,3(6)-mannosylglycoprotein beta-1,6-N-acetyl-glucosaminyltransferase: 130614785, 130614786, 130629732, 130641709.
6. (GlcNAc)6 (Man)3 (Asn)1 => (GlcNAc)7 (Man)3 (Asn)1. Reaction R05992. No gene is listed for this step.
7. From the product of step 2: (GlcNAc)4 (Man)3 (Asn)1 => Core fucose. GDP-L-fucose + G00015 <=> GDP + Core fucose (R05988, EC 2.4.1.68). Catalysed by glycoprotein 6-alpha-L-fucosyltransferase: 130631564, 130641678, 130642253.
8. Core fucose => (Gal)2 (GlcNAc)4 (LFuc)1 (Man)3 (Asn)1. 2 UDP-D-galactose + Core fucose <=> 2 UDP + G00017 (R05989, EC 2.4.1.38). Catalysed by beta-1,4-galactosyltransferase 1: 130613054.
9. (Gal)2 (GlcNAc)4 (LFuc)1 (Man)3 (Asn)1 => DS 3. Reaction R05990. No gene is listed for this step.

Further reactions
(Glc)3 (GlcNAc)2 (Man)9 (PP-Dol)1 + Protein asparagine => Dolichyl diphosphate + (Glc)3 (GlcNAc)2 (Man)9 (Asn)1. Protein asparagine + G00008 <=> Dolichyl diphosphate + G00009 (R05976, EC 2.4.99.18). Catalysed by dolichyl-diphosphooligosaccharide---protein glycosyltransferase: 130622657, 130647112; dolichyl-diphosphooligosaccharide---protein glycosyltransferase subunit 1 (ribophorin I): 130653930; dolichyl-diphosphooligosaccharide---protein glycosyltransferase subunit 2 (ribophorin II): 130647154; dolichyl-diphosphooligosaccharide---protein glycosyltransferase subunit DAD1/OST2: 130613843; dolichyl-diphosphooligosaccharide---protein glycosyltransferase subunit DDOST/WBP1: 130641432; dolichyl-diphosphooligosaccharide---protein glycosyltransferase subunit MAGT1/TUSC3: 130655157; oligosaccharyltransferase complex subunit OSTC: 130654572; transmembrane protein 258: 130655512; dolichyl-diphosphooligosaccharide--protein glycosyltransferase subunit KCP2: 130647484.
Dolichol => Dolichyl phosphate. CTP + Dolichol <=> CDP + Dolichyl phosphate (R01018, EC 2.7.1.108). Catalysed by dolichol kinase: 130623494.
GDP-mannose + Dolichyl phosphate => Dolichyl phosphate D-mannose. GDP-mannose + Dolichyl phosphate <=> GDP + Dolichyl phosphate D-mannose (R01009, EC 2.4.1.83). Catalysed by dolichol-phosphate mannosyltransferase: 130614310; dolichol-phosphate mannosyltransferase subunit 3: 130654787.
(GlcNAc)2 (Man)5 (Asn)1 => (GlcNAc)3 (Man)5 (Asn)1. UDP-N-acetyl-D-glucosamine + G00012 <=> UDP + G00013 (R05983, EC 2.4.1.101). Catalysed by alpha-1,3-mannosyl-glycoprotein beta-1,2-N-acetylglucosaminyltransferase: 130642022.
Dolichyl diphosphate => Dolichyl phosphate. Dolichyl diphosphate + H2O <=> Dolichyl phosphate + Orthophosphate (R01004, EC 3.6.1.43). Catalysed by dolichyldiphosphatase: 130613232, 130662388.

Interactions and regulation (reference wiring, genes placed by orthology)
130613264 [MAN1B]/130662458 [MAN1B] is linked to 130644517 [MAN1A_C] (relation type not given).
130644517 [MAN1A_C] is linked to 130642022 [MGAT1] (relation type not given).

Modules complete in this genome
N-glycosylation by oligosaccharyltransferase (M00072)
N-glycan precursor trimming (M00073)
